Target: Maml2
Organism: Mus musculus (translated from human by orthology)
Identifier: F6U238

Regulation collected from pathway and interaction resources:
- Notch4 (Neurogenic locus notch homolog protein 4) activates Maml2 [Cui2007, HPRD, NetPath, SIGNOR, SPIKE, Wang; PMID 12370315, 12386158]
- Rbpj (Recombining binding protein suppressor of hairless) activates Maml2 [Cui2007, NetPath, SIGNOR, Wang; PMID 12370315, 21873209]
- Atm (Serine-protein kinase ATM) acts on Maml2 [SPIKE; PMID 17525332]
- Ar (Androgen receptor) regulates transcription of Maml2 [HTRIdb; PMID 20610535]
- Foxp3 (Forkhead box protein P3) regulates transcription of Maml2 [HTRIdb; PMID 20554955]
- Binding partners, no direction known: Crebbp [HPRD, Wang; PMID 15961999]